Pathway: Lipopolysaccharide biosynthesis - Methylocystis sp. MJC1
KEGG pathway memc00540
Organism: Methylocystis sp. MJC1 (Prokaryotes > Bacteria > Alphaproteobacteria > Methylocystis)
Projected from a reference pathway through KEGG orthologs, so not all of it need apply to this organism.
Only part of this genome's gene assignments is listed here.
Class: Metabolism > Glycan biosynthesis and metabolism

## KDO2-lipid A biosynthesis, Raetz pathway, LpxL-LpxM type (module M00060, partly present)
Step 1: UDP-N-acetyl-alpha-D-glucosamine => UDP-3-O-(3-hydroxytetradecanoyl)-N-acetylglucosamine. (3R)-3-Hydroxytetradecanoyl-[acyl-carrier protein] + UDP-N-acetyl-alpha-D-glucosamine <=> Acyl-carrier protein + UDP-3-O-(3-hydroxytetradecanoyl)-N-acetylglucosamine (R04567, EC 2.3.1.129). Catalysed by UDP-N-acetylglucosamine acyltransferase: lpxA (OGR47_12710).
Step 2: UDP-3-O-(3-hydroxytetradecanoyl)-N-acetylglucosamine => UDP-3-O-(3-hydroxytetradecanoyl)-D-glucosamine. UDP-3-O-(3-hydroxytetradecanoyl)-N-acetylglucosamine + H2O <=> UDP-3-O-(3-hydroxytetradecanoyl)-D-glucosamine + Acetate (R04587, EC 3.5.1.108). Catalysed by UDP-3-O-[3-hydroxymyristoyl] N-acetylglucosamine deacetylase: lpxC (OGR47_13150).
Step 3: UDP-3-O-(3-hydroxytetradecanoyl)-D-glucosamine => UDP-2,3-bis(3-hydroxytetradecanoyl)glucosamine. UDP-3-O-(3-hydroxytetradecanoyl)-D-glucosamine + (3R)-3-Hydroxytetradecanoyl-[acyl-carrier protein] <=> UDP-2,3-bis(3-hydroxytetradecanoyl)glucosamine + Acyl-carrier protein (R04550, EC 2.3.1.191). Catalysed by UDP-3-O-[3-hydroxymyristoyl] glucosamine N-acyltransferase: lpxD (OGR47_12720).
Step 4: UDP-2,3-bis(3-hydroxytetradecanoyl)glucosamine => Lipid X. Reaction R04549.
Step 5: UDP-2,3-bis(3-hydroxytetradecanoyl)glucosamine + Lipid X => Lipid A disaccharide. UDP-2,3-bis(3-hydroxytetradecanoyl)glucosamine + Lipid X <=> UDP + Lipid A disaccharide (R04606, EC 2.4.1.182). Catalysed by lipid-A-disaccharide synthase: lpxB (OGR47_12705).
Step 6: Lipid A disaccharide => 2,3,2'3'-Tetrakis(3-hydroxytetradecanoyl)-D-glucosaminyl-1,6-beta-D-glucosamine 1,4'-bisphosphate. ATP + Lipid A disaccharide <=> ADP + 2,3,2'3'-Tetrakis(3-hydroxytetradecanoyl)-D-glucosaminyl-1,6-beta-D-glucosamine 1,4'-bisphosphate (R04657, EC 2.7.1.130). Catalysed by tetraacyldisaccharide 4'-kinase: lpxK (OGR47_04800).
Step 7: 2,3,2'3'-Tetrakis(3-hydroxytetradecanoyl)-D-glucosaminyl-1,6-beta-D-glucosamine 1,4'-bisphosphate => 3-Deoxy-D-manno-octulosonyl-lipid IV(A). 2,3,2'3'-Tetrakis(3-hydroxytetradecanoyl)-D-glucosaminyl-1,6-beta-D-glucosamine 1,4'-bisphosphate + CMP-3-deoxy-D-manno-octulosonate <=> 3-Deoxy-D-manno-octulosonyl-lipid IV(A) + CMP (R04658, EC 2.4.99.12). Catalysed by 3-deoxy-D-manno-octulosonic-acid transferase: OGR47_04805.
Step 8: 3-Deoxy-D-manno-octulosonyl-lipid IV(A) => KDO2-lipid IVA. 3-Deoxy-D-manno-octulosonyl-lipid IV(A) + CMP-3-deoxy-D-manno-octulosonate <=> KDO2-lipid IVA + CMP (R05074, EC 2.4.99.13). Catalysed by 3-deoxy-D-manno-octulosonic-acid transferase: OGR47_04805.
Step 9: KDO2-lipid IVA => Lauroyl-KDO2-lipid IV(A). Reaction R05146.
Step 10: Lauroyl-KDO2-lipid IV(A) => KDO2-lipid A. Reaction R05075.

## Further reactions
  3-Deoxy-D-manno-octulosonyl-lipid IV(A) + CMP-3-deoxy-D-manno-octulosonate <=> Di[3-deoxy-D-manno-octulosonyl]-lipid IV(A) + CMP (R06285, EC 2.4.99.13). Catalysed by 3-deoxy-D-manno-octulosonic-acid transferase: OGR47_04805.

## Other genes on the map
  OGR47_19295: glycosyltransferase family 4 protein [K02844; EC 2.4.1.-]
